RNA polymerase in Guyparkeria halophila sp2

Genome GCF_009734265.1 (Gammaproteobacteria); 8 of 16 orthologous groups present.

- RpoA, DNA-directed RNA polymerase, alpha subunit/40 kD subunit (COG0202): GM160_RS10085 (WP_136867502.1, 331 aa)
- RpoB, DNA-directed RNA polymerase, beta subunit/140 kD subunit (COG0085): GM160_RS10240 (WP_156574946.1, 1388 aa)
- RpoC, DNA-directed RNA polymerase, beta' subunit/160 kD subunit (COG0086): GM160_RS10235 (WP_156574944.1, 1404 aa)
- RpoD, DNA-directed RNA polymerase, sigma subunit (sigma70/sigma32) (COG0568): GM160_RS02130 (WP_269321151.1, 611 aa), GM160_RS03315 (WP_231505840.1, 293 aa), GM160_RS09485 (WP_156574799.1, 333 aa)
- RpoE, DNA-directed RNA polymerase specialized sigma subunit, sigma24 family (COG1595): GM160_RS03980 (WP_156573353.1, 190 aa), GM160_RS05650 (WP_136866935.1, 196 aa)
- RpoN, DNA-directed RNA polymerase specialized sigma subunit, sigma54 homolog (COG1508): GM160_RS06895 (WP_156575386.1, 491 aa)
- RpoZ, DNA-directed RNA polymerase, subunit K/omega (COG1758): GM160_RS00135 (WP_136867668.1, 108 aa)
- FliA, DNA-directed RNA polymerase specialized sigma subunit (COG1191): GM160_RS02695 (WP_231505804.1, 235 aa)
Not found in this genome: RpoE (COG3343), RpoEps (COG5503), RpoF (COG1460), RPB5 (COG2012), RPB7 (COG1095), RPB9 (COG1594), RPB11 (COG1761), RPC10 (COG1996)
